Organism: Sequoiadendron giganteum
Source: MapMan bin assignment (PLAZA 5.0)

Genes assigned to this bin (1):
- SEGI_33296

MapMan bin: External stimuli response > carbon dioxide > sensing and signalling > bicarbonate signal transducer (RHC1)
Identifier: 26.2.1.1
Parent bin: External stimuli response > carbon dioxide > sensing and signalling
